MapMan bin: Nutrient uptake > nitrogen assimilation > nitrate uptake system > transcriptional repressor (NIGT)
Species: Helianthus annuus
Database: MapMan bin assignment (PLAZA 5.0)
Identifier: 25.1.2.3
Parent bin: Nutrient uptake > nitrogen assimilation > nitrate uptake system

Genes assigned to this bin (3):
- HanXRQChr12g0364741
- HanXRQChr17g0567951
- HanXRQChr16g0529111
